Formaldehyde degradation in Methylococcus geothermalis

Class: One-carbon metabolism. Proteins placed by automatic annotation (unreviewed entries).

Sub-pathway: formate from formaldehyde (H(4)MPT route)
Step 3 of 5: methenyltetrahydromethanopterin cyclohydrolase (EC 3.5.4.27). Genes: mch (GNH96_03530, A0A858QBP5)
  5,10-methenyl-5,6,7,8-tetrahydromethanopterin + H2O = N(5)-formyl-5,6,7,8-tetrahydromethanopterin + H(+) [RHEA:19053]
Step 4 of 5: formylmethanofuran--tetrahydromethanopterin N-formyltransferase (EC 2.3.1.101). Genes: fhcD (GNH96_03555, A0A858Q5M7)
  N-formylmethanofuran + 5,6,7,8-tetrahydromethanopterin + H(+) = N(5)-formyl-5,6,7,8-tetrahydromethanopterin + methanofuran [RHEA:18061]
